Carbohydrate-active enzymes of one genome, by CAZy family (locus or protein name [GenBank protein]).
Glycoside Hydrolases (GH) in 56 proteins; GlycosylTransferases (GT) in 42 proteins; Carbohydrate Esterases (CE) in 1 proteins; Auxiliary Activitys (AA) in 1 proteins; Carbohydrate-Binding Modules (CBM) in 15 proteins

GH1
  CFM86_12910 [AYA97690.1]
  CFM86_15150 [AYA98100.1]
  CFM86_15145 [AYA98099.1]
  CFM86_10690 [AYA97293.1]
  CFM86_01860 [AYA95645.1]
  CFM86_15620 [AYA98181.1]
  CFM86_04580 [AYA96156.1]
  CFM86_15130 [AYA98096.1]
  CFM86_03040 [AYA95866.1]
  CFM86_04575 [AYA96155.1]
  CFM86_03560 [AYA95965.1]
GH2
  CFM86_15020 [AYA98075.1]
GH13
  CFM86_00750 [AYA95433.1]
  CFM86_00725 [AYA95428.1]
  CFM86_00115 [AYA95319.1]
  CFM86_00810 [AYA95444.1]
  CFM86_02675 [AYA95800.1]
  CFM86_01100 (TreC) [AYA95499.1]
  CFM86_06680 [AYA96544.1]
  CFM86_00795 [AYA95442.1]
GH20
  CFM86_15695 [AYA98195.1]
GH25
  CFM86_15600 [AYA98179.1]
  CFM86_11775 [AYA97478.1]
  CFM86_03220 [AYA95900.1]
  CFM86_04425 [AYA96131.1]
  CFM86_09210 [AYA97008.1]
GH25+CBM50
  CFM86_06385 [AYA98269.1]
  CFM86_05950 [AYA96415.1]
GH31
  CFM86_15180 [AYA98106.1]
GH32
  CFM86_16105 [AYA98343.1]
  CFM86_00785 [AYA95440.1]
GH36
  CFM86_15030 [AYA98077.1]
GH38
  CFM86_15630 [AYA98183.1]
  CFM86_02620 [AYA95789.1]
GH42
  CFM86_14955 [AYA98063.1]
GH65
  CFM86_00130 [AYA95322.1]
  CFM86_15165 [AYA98103.1]
  CFM86_00760 [AYA95435.1]
  CFM86_09365 [AYA97036.1]
GH73
  CFM86_11860 [AYA97495.1]
  CFM86_05130 [AYA96264.1]
GH78
  CFM86_14975 [AYA98067.1]
  CFM86_14965 [AYA98065.1]
GH85+CBM32
  CFM86_00765 [AYA95436.1]
GH92
  CFM86_15645 [AYA98186.1]
GH125
  CFM86_15635 [AYA98184.1]
GH126
  CFM86_13590 [AYA98298.1]
GH170
  CFM86_04625 [AYA96165.1]
  CFM86_01030 [AYA95485.1]
  CFM86_15125 [AYA98095.1]
GHnc
  CFM86_06360 [AYA96485.1]
GT2
  CFM86_13575 [AYA97814.1]
  CFM86_11485 [AYA97425.1]
  CFM86_10560 [AYA97267.1]
  CFM86_11650 [AYA97454.1]
  CFM86_11580 [AYA97440.1]
  CFM86_10275 [AYA97214.1]
  CFM86_11480 [AYA97424.1]
  CFM86_01735 [AYA95622.1]
  CFM86_09225 (fragment) [AYA97011.1]
  CFM86_07850 [AYA96744.1]
  CFM86_04850 [AYA96210.1]
  CFM86_08950 [AYA96957.1]
  CFM86_07670 [AYA96709.1]
  CFM86_04555 [AYA96151.1]
  CFM86_08005 [AYA96771.1]
GT4
  CFM86_11590 [AYA97442.1]
  CFM86_11230 [AYA97375.1]
  CFM86_11035 [AYA97352.1]
  CFM86_11235 [AYA97376.1]
  CFM86_11595 [AYA97443.1]
  CFM86_11030 [AYA97351.1]
  CFM86_05970 [AYA96419.1]
  CFM86_07840 [AYA96742.1]
  CFM86_11660 [AYA97456.1]
  CFM86_11065 [AYA97358.1]
  CFM86_04290 [AYA96107.1]
  CFM86_05080 [AYA96255.1]
  CFM86_07835 [AYA96741.1]
  CFM86_04295 [AYA96108.1]
GT5
  CFM86_00105 (GlgA) [AYA95318.1]
GT14
  CFM86_05955 [AYA96416.1]
GT26
  CFM86_14180 [AYA97927.1]
GT28
  CFM86_07425 [AYA96664.1]
GT51
  CFM86_10645 [AYA97284.1]
  CFM86_09265 [AYA97018.1]
GT111
  CFM86_11665 [AYA97457.1]
  CFM86_11445 [AYA97417.1]
GT119
  CFM86_07680 [AYA96711.1]
  CFM86_06570 [AYA96524.1]
  CFM86_07965 [AYA96765.1]
GT125
  CFM86_11460 [AYA97420.1]
GT127
  CFM86_11670 [AYA97458.1]
CE9
  CFM86_14190 (NagA) [AYA97929.1]
AA10
  CFM86_09495 [AYA97062.1]
CBM34+GH13
  CFM86_04670 [AYA96174.1]
CBM48+GH13
  CFM86_00090 (GlgB) [AYA95315.1]
CBM50
  CFM86_01270 [AYA95532.1]
  CFM86_16425 [AYA98395.1]
  CFM86_04285 [AYA96106.1]
  CFM86_08725 [AYA96913.1]
  CFM86_04280 [AYA96105.1]
  CFM86_14735 [AYA98305.1]
CBM50+CBM50
  CFM86_07575 [AYA96693.1]
CBM50+GHnc
  CFM86_03545 [AYA95962.1]
  CFM86_03540 [AYA95961.1]
  CFM86_01265 [AYA95531.1]

This is Lactiplantibacillus plantarum ZFM55.